Organism: Anaerovibrio lipolyticus. Proteins placed by automatic annotation (unreviewed entries).

Sub-pathway: (R,R)-butane-2,3-diol from pyruvate
Step 2 of 3: acetolactate decarboxylase (EC 4.1.1.5). Genes: NZ47_11130 (A0A0B2JXG7)
  (2S)-2-acetolactate + H(+) = (R)-acetoin + CO2 [RHEA:21580]

Pathway: (R,R)-butane-2,3-diol biosynthesis (polyol metabolism) in Anaerovibrio lipolyticus.
